# RNA degradation - Desulfococcus multivorans
KEGG pathway dml03018
Organism: Desulfococcus multivorans (Prokaryotes > Bacteria > Thermodesulfobacteriota > Desulfococcus)
Derived from the reference map by orthology, which does not show that the pathway is active here.
Class: Genetic Information Processing > Folding, sorting and degradation

The correct processing, quality control and turnover of cellular RNA molecules are critical to many aspects in the expression of genetic information. In eukaryotes, two major pathways of mRNA decay exist and both pathways are initiated by poly(A) shortening of the mRNA. In the 5' to 3' pathway, this is followed by decapping which then permits the 5' to 3' exonucleolytic degradation of transcripts. In the 3' to 5' pathway, the exosome, a large multisubunit complex, plays a key role. The exosome exists in archaeal cells, too. In bacteria, endoribonuclease E, a key enzyme involved in RNA decay and processing, organizes a protein complex called degradosome. RNase E or R interacts with the phosphate-dependent exoribonuclease polynucleotide phosphorylase, DEAD-box helicases, and additional factors in the RNA-degrading complex.

Genes:
- rne (Dmul_23420): Rne: ribonulcease E [K08300; EC 3.1.26.12]
- rhlB (Dmul_22220): RhlB: ATP-dependent RNA helicase [K03732; EC 5.6.2.7]
- eno (Dmul_15680): Eno: enolase (2-phospho-D-glycerate hydro-lyase) [K01689; EC 4.2.1.11]
- pnp (Dmul_35400): Pnp: polyribonucleotide nucleotidyltransferase (polynucleotide phosphorylase) [K00962; EC 2.7.7.8]
- rhlE (Dmul_36310): RhlE: predicted ATP-dependent RNA helicase [K11927; EC 5.6.2.7]
- deaD (Dmul_08260): DeaD: cold-shock DEAD box protein (ATP-dependent RNA helicase) [K05592; EC 5.6.2.7]
- recQ (Dmul_13720): RecQ: ATP-dependent DNA helicase [K03654; EC 5.6.2.4]
- rho (Dmul_12550): Rho: transcription termination factor [K03628]
- Dmul_12160: 2\',3\'-cyclic-nucleotide 2\'-phosphodiesterase [K18682; EC 3.1.-.-]
- rnajA (Dmul_07930): RnajA: ribonuclease J 1 [K12574; EC 3.1.-.-]
- pfk (Dmul_09480): Pfk: phosphofructokinase [K00850; EC 2.7.1.11]
- dnaK1 (Dmul_00660): DnaK1: chaperone Hsp70 family [K04043]
- dnaK2 (Dmul_02930): DnaK2: chaperone Hsp70 family [K04043]
- dnaK3 (Dmul_12200): DnaK3: chaperone Hsp70 family [K04043]
- groL1 (Dmul_08300): GroL1: 60kDa chaperonin GroEL [K04077; EC 5.6.1.7]
- groL2 (Dmul_12760): GroL2: 60kDa chaperonin GroEL [K04077; EC 5.6.1.7]
- cca (Dmul_12540): Cca: predicted CCA-adding enzyme (tRNA nucleotidyltransferase) [K00970; EC 2.7.7.19]
